Oxidative phosphorylation - Paramicrobacterium chengjingii
KEGG pathway mchn00190
Organism: Paramicrobacterium chengjingii (Prokaryotes > Bacteria > Actinomycetota > Paramicrobacterium)
The steps and any description are KEGG's general ones. This genome's genes are matched to them by orthology.
Class: Metabolism > Energy metabolism

Reactions:
- Succinate + Quinone => Fumarate + Hydroquinone. Quinone + Succinate <=> Hydroquinone + Fumarate (R02164, EC 1.3.5.1). Catalysed by succinate dehydrogenase flavoprotein subunit: HCR76_04425, HCR76_08970; succinate dehydrogenase iron-sulfur subunit: HCR76_04420; succinate dehydrogenase cytochrome b subunit: sdhC (HCR76_04435); succinate dehydrogenase membrane anchor subunit: HCR76_04430.

Other genes on the map:
- HCR76_05540: NAD(P)/FAD-dependent oxidoreductase [K03885; EC 1.6.5.9]
- HCR76_07650: Rieske (2Fe-2S) protein [K03890; EC 7.1.1.8]
- HCR76_07645: ubiquinol-cytochrome c reductase cytochrome b subunit [K03891; EC 7.1.1.8]
- HCR76_07655: c-type cytochrome [K03889; EC 7.1.1.8]
- HCR76_07965: protoheme IX farnesyltransferase [K02257; EC 2.5.1.141]
- cyoE (HCR76_10805): protoheme IX farnesyltransferase [K02257; EC 2.5.1.141]
- HCR76_07640: cytochrome c oxidase subunit 4 [K27109; EC 7.1.1.9]
- HCR76_07660: heme-copper oxidase subunit III [K02276; EC 7.1.1.9]
- ctaD (HCR76_07635): cytochrome c oxidase subunit I [K02274; EC 7.1.1.9]
- coxB (HCR76_07630): cytochrome c oxidase subunit II [K02275; EC 7.1.1.9]
- HCR76_07960: COX15/CtaA family protein [K02259; EC 1.17.99.9]
- HCR76_08925: cytochrome ubiquinol oxidase subunit I [K00425; EC 7.1.1.7]
- cydB (HCR76_08920): cytochrome d ubiquinol oxidase subunit II [K00426; EC 7.1.1.7]
- HCR76_06635: hypothetical protein [K00424; EC 7.1.1.7]
- HCR76_10225: F0F1 ATP synthase subunit alpha [K02111; EC 7.1.2.2, 7.2.2.1]
- atpD (HCR76_10215): F0F1 ATP synthase subunit beta [K02112; EC 7.1.2.2, 7.2.2.1]
- HCR76_10220: F0F1 ATP synthase subunit gamma [K02115]
- HCR76_10230: F0F1 ATP synthase subunit delta [K02113]
- HCR76_10210: F0F1 ATP synthase subunit epsilon [K02114]
- atpB (HCR76_10245): F0F1 ATP synthase subunit A [K02108]
- HCR76_10235: F0F1 ATP synthase subunit B [K02109]
- atpE (HCR76_10240): ATP synthase F0 subunit C [K02110]
- ppa (HCR76_12440): inorganic diphosphatase [K01507; EC 3.6.1.1]
- HCR76_11095: RNA degradosome polyphosphate kinase [K00937; EC 2.7.4.1]

Modules complete in this genome:
- Cytochrome bd ubiquinol oxidase (M00153)
- Succinate dehydrogenase, prokaryotes (M00149)
- Cytochrome bc1 complex respiratory unit (M00151)
- Cytochrome c oxidase, prokaryotes (M00155)
- F-type ATPase, prokaryotes and chloroplasts (M00157)
